Organism: Arabidopsis thaliana
Source: MapMan bin assignment (Mercator4 X4, Ensembl Plants 39)

Genes assigned to this bin (3):
- AT1G74320 (Protein kinase superfamily protein)
- AT4G09760 (Protein kinase superfamily protein)
- CK1

MapMan bin: Lipid metabolism > glycerolipid synthesis > phosphatidylcholine > CDP-choline pathway > choline kinase
Identifier: 5.2.3.1.1
Parent bin: Lipid metabolism > glycerolipid synthesis > phosphatidylcholine > CDP-choline pathway
